Paenarthrobacter nitroguajacolicus xwA3
=======================================

Carbohydrate-active enzymes of this genome, by CAZy family (locus or protein name [GenBank protein]).
Taxonomy ID: 211146
Lineage: cellular organisms; Bacteria; Bacillati; Actinomycetota; Actinomycetes; Micrococcales; Micrococcaceae; Paenarthrobacter
Glycoside Hydrolases (GH) in 66 proteins; GlycosylTransferases (GT) in 46 proteins; Polysaccharide Lyases (PL) in 1 proteins; Carbohydrate Esterases (CE) in 5 proteins; Carbohydrate-Binding Modules (CBM) in 15 proteins

GH1
  KCX59_00410 [XWO16461.1]
  KCX59_15830 [XWO15278.1]
GH2
  KCX59_16220 [XWO15352.1]
  KCX59_00330 [XWO18406.1]
GH3
  KCX59_09765 [XWO18165.1]
  KCX59_14705 [XWO15067.1]
  KCX59_21415 [XWO16288.1]
  KCX59_02790 [XWO16897.1]
  KCX59_03480 [XWO17024.1]
  KCX59_09690 [XWO18150.1]
GH4
  KCX59_15530 [XWO15223.1]
GH13
  KCX59_04895 (TreS) [XWO17282.1]
  KCX59_04935 [XWO17286.1]
  KCX59_16110 [XWO15332.1]
  KCX59_21360 (TreS) [XWO16279.1]
  KCX59_04890 [XWO18456.1]
  KCX59_01375 [XWO16640.1]
  KCX59_04955 [XWO17290.1]
  KCX59_15565 (TreY) [XWO15229.1]
GH13+CBM25+CBM25
  KCX59_09630 [XWO18139.1]
GH15
  KCX59_19760 [XWO15995.1]
  KCX59_20905 [XWO16194.1]
GH16+CBM13
  KCX59_04010 [XWO17120.1]
GH18+CBM5+CBM5
  KCX59_17335 [XWO15551.1]
GH20
  KCX59_05020 [XWO17302.1]
GH25
  KCX59_00435 [XWO16466.1]
  KCX59_14305 [XWO14996.1]
GH26
  KCX59_00445 [XWO16468.1]
  KCX59_03995 [XWO17117.1]
GH29
  KCX59_20155 [XWO16057.1]
GH32
  KCX59_05170 [XWO17330.1]
  KCX59_10500 [XWO18297.1]
  KCX59_16630 [XWO15431.1]
  KCX59_03670 [XWO17057.1]
  KCX59_05175 [XWO17331.1]
  KCX59_07250 [XWO17702.1]
  KCX59_10505 [XWO18523.1]
  KCX59_01585 [XWO16678.1]
GH32+GH32+CBM38
  KCX59_02595 [XWO18429.1]
GH35
  KCX59_15240 [XWO15169.1]
GH36
  KCX59_18085 [XWO15687.1]
GH38
  KCX59_05675 [XWO17415.1]
GH42
  KCX59_17820 [XWO15641.1]
  KCX59_21445 [XWO16293.1]
GH43+CBM91
  KCX59_09745 [XWO18161.1]
GH51
  KCX59_01280 [XWO16621.1]
  KCX59_03645 [XWO17052.1]
GH65
  KCX59_01770 [XWO16714.1]
GH68
  KCX59_07255 [XWO17703.1]
GH76
  KCX59_03900 [XWO17101.1]
GH77
  KCX59_04090 [XWO17134.1]
GH91
  KCX59_03685 [XWO17060.1]
GH106
  KCX59_09725 [XWO18157.1]
GH171
  KCX59_21410 [XWO16287.1]
GH176
  KCX59_22180 [XWO18794.1]
  KCX59_02525 [XWO16852.1]
  KCX59_03660 [XWO17055.1]
  KCX59_10635 [XWO18322.1]
GH184
  KCX59_22530 [XWO18725.1]
  KCX59_14930 [XWO15110.1]
GHnc
  KCX59_07055 [XWO17667.1]
GT1
  KCX59_00820 [XWO16533.1]
GT2
  KCX59_13995 [XWO14942.1]
  KCX59_18480 [XWO18630.1]
  KCX59_00065 [XWO16398.1]
  KCX59_16835 [XWO15468.1]
  KCX59_17440 [XWO15569.1]
  KCX59_21340 [XWO16275.1]
  KCX59_14330 [XWO14999.1]
  KCX59_18800 [XWO15815.1]
  KCX59_14355 [XWO15004.1]
  KCX59_17515 [XWO15584.1]
  KCX59_11890 [XWO14567.1]
  KCX59_17330 [XWO18611.1]
  KCX59_04005 [XWO17119.1]
GT4
  KCX59_04110 (fragment) [XWO18451.1]
  KCX59_11635 (GlgA) [XWO14519.1]
  KCX59_12300 [XWO14646.1]
  KCX59_17435 [XWO15568.1]
  KCX59_11725 [XWO14536.1]
  KCX59_03655 [XWO17054.1]
  KCX59_11730 [XWO14537.1]
  KCX59_07720 [XWO17788.1]
  KCX59_16845 [XWO15469.1]
  KCX59_15540 (MshA) [XWO15225.1]
  KCX59_17425 [XWO15566.1]
  KCX59_00575 [XWO16494.1]
  KCX59_16850 (fragment) [XWO15470.1]
  KCX59_06310 [XWO17526.1]
GT9
  KCX59_00555 [XWO16490.1]
  KCX59_00565 [XWO16492.1]
  KCX59_00595 [XWO16497.1]
GT20
  KCX59_05035 [XWO17305.1]
GT26
  KCX59_14000 [XWO14943.1]
GT26+GT2
  KCX59_11760 [XWO14543.1]
GT28
  KCX59_08820 (MurG) [XWO17991.1]
GT35
  KCX59_04885 (GlgP) [XWO17281.1]
GT39
  KCX59_07020 [XWO17661.1]
GT51
  KCX59_18120 [XWO15694.1]
  KCX59_18325 [XWO15733.1]
GT119
  KCX59_08815 (FtsW) [XWO17990.1]
  KCX59_00150 [XWO16415.1]
GTnc
  KCX59_00570 [XWO16493.1]
  KCX59_11755 [XWO14542.1]
  KCX59_18380 [XWO15742.1]
  KCX59_06960 [XWO17649.1]
PL11
  KCX59_18425 [XWO18629.1]
CE4
  KCX59_20815 [XWO18662.1]
CE7
  KCX59_17785 [XWO18617.1]
CE9
  KCX59_13915 [XWO14929.1]
CE14
  KCX59_14590 [XWO15047.1]
  KCX59_06835 (McA) [XWO17624.1]
CBM48+GH13
  KCX59_04900 [XWO17283.1]
  KCX59_04860 (GlgX) [XWO17276.1]
  KCX59_15560 (TreZ) [XWO18592.1]
  KCX59_15570 (GlgX) [XWO15230.1]
CBM50
  KCX59_17385 [XWO15560.1]
  KCX59_14425 [XWO15017.1]
  KCX59_16155 [XWO15339.1]
  KCX59_08245 [XWO17887.1]
CBM50+CBM50
  KCX59_22375 [XWO18694.1]
CBM50+CBM50+CBM50+GH23
  KCX59_08745 [XWO17976.1]